Organism: Microlunatus parietis. Proteins placed by automatic annotation (unreviewed entries).

Sub-pathway: dimethylallyl diphosphate from (2E)-4-hydroxy-3-methylbutenyl diphosphate
Step 1 of 1: 4-hydroxy-3-methylbut-2-enyl diphosphate reductase (EC 1.17.7.4). Genes: ispH (BKA15_001665, A0A7Y9LBZ8)
  isopentenyl diphosphate + 2 oxidized [2Fe-2S]-[ferredoxin] + H2O = (2E)-4-hydroxy-3-methylbut-2-enyl diphosphate + 2 reduced [2Fe-2S]-[ferredoxin] + 2 H(+) [RHEA:24488]
  dimethylallyl diphosphate + 2 oxidized [2Fe-2S]-[ferredoxin] + H2O = (2E)-4-hydroxy-3-methylbut-2-enyl diphosphate + 2 reduced [2Fe-2S]-[ferredoxin] + 2 H(+) [RHEA:24825]

Pathway: dimethylallyl diphosphate biosynthesis (isoprenoid biosynthesis) in Microlunatus parietis.
